Organism: Allomuricauda ruestringensis DSM 13258. Proteins placed by automatic annotation (unreviewed entries).

Other members. Genes: Murru_1373 (G2PPN3)

Pathway: UDP-alpha-D-xylose biosynthesis (nucleotide-sugar biosynthesis) in Allomuricauda ruestringensis DSM 13258.
